Mismatch repair - Dendrobates tinctorius (dyeing poison frog)
KEGG pathway dtc03430
Organism: Dendrobates tinctorius (dyeing poison frog) (Eukaryotes > Animals > Amphibians > Anura)
Derived from the reference map by orthology, which does not show that the pathway is active here.
Class: Genetic Information Processing > Replication and repair

[Genes]
* POLD1 (141085538): DNA polymerase delta subunit 1 [K02327; EC 2.7.7.7]
* POLD2 (141100279): DNA polymerase delta subunit 2 [K02328]
* SSBP1 (141083363): single-strand DNA-binding protein [K03111]
* POLD3 (141051543): DNA polymerase delta subunit 3 [K03504]
* POLD4 (141076104): DNA polymerase delta subunit 4 [K03505]
* PCNA (141070502): proliferating cell nuclear antigen [K04802]
* RPA1 (141080452): replication factor A1 [K07466]
* MLH1 (141052663): DNA mismatch repair protein MLH1 [K08734]
* MSH2 (141057909): DNA mismatch repair protein MSH2 [K08735]
* MSH3 (141095225): DNA mismatch repair protein MSH3 [K08736]
* MSH6 (141057911): DNA mismatch repair protein MSH6 [K08737]
* 141092558: replication factor A3 [K10740]
* RPA3 (141095797): replication factor A3 [K10740]
* LIG1 (141055141): DNA ligase 1 [K10747; EC 6.5.1.1, 6.5.1.6, 6.5.1.7]
* RFC1 (141073720): replication factor C subunit 1 [K10754]
* RFC2 (141088685): replication factor C subunit 2/4 [K10755]
* RFC4 (141092525): replication factor C subunit 2/4 [K10755]
* RFC5 (141072319): replication factor C subunit 3/5 [K10756]
* RFC3 (141096523): replication factor C subunit 3/5 [K10756]
* PMS2 (141047782): DNA mismatch repair protein PMS2 [K10858]
